Organism: Solanum tuberosum
Source: MapMan bin assignment (PLAZA 5.0)

Genes assigned to this bin (1):
- LOC102606356 (protein TONNEAU 1a-like)

MapMan bin: Cell cycle organisation > cytokinesis > preprophase microtubule organization > TON1-TRM-PP2A (TTP) preprophase band formation complex > component TON1
Identifier: 13.4.1.2.1
Parent bin: Cell cycle organisation > cytokinesis > preprophase microtubule organization > TON1-TRM-PP2A (TTP) preprophase band formation complex
